MapMan bin: Nucleotide metabolism > pyrimidines > de novo biosynthesis > UMP synthase
Species: Capsicum annuum
Database: MapMan bin assignment (PLAZA 5.0)
Identifier: 6.2.1.5
Parent bin: Nucleotide metabolism > pyrimidines > de novo biosynthesis

Genes assigned to this bin (2):
- CAN.G745.39
- CAN.G919.25
